Glycerophospholipid metabolism in Varunaivibrio sulfuroxidans

Class: Membrane lipid metabolism. Proteins placed by automatic annotation (unreviewed entries).

Member: glycerol-3-phosphate dehydrogenase [NAD(P)(+)] (EC 1.1.1.94); glycerol-3-phosphate dehydrogenase (NAD(+)) (EC 1.1.1.8). Genes: gpsA (EDD55_101145, A0A4R3JH40)
  sn-glycerol 3-phosphate + NAD(+) = dihydroxyacetone phosphate + NADH + H(+) [RHEA:11092]
  sn-glycerol 3-phosphate + NADP(+) = dihydroxyacetone phosphate + NADPH + H(+) [RHEA:11096]
